Pathway: Fructose and mannose metabolism - Plasmodium brasilianum
KEGG pathway pbrs00051
Organism: Plasmodium brasilianum (Eukaryotes > Protists > Alveolates > Apicomplexans)
The steps and any description are KEGG's general ones. This genome's genes are matched to them by orthology.
Class: Metabolism > Carbohydrate metabolism

[GDP-Man biosynthesis, Man => GDP-Man (module M01015, complete in this genome)]
1. D-Mannose => D-Mannose 6-phosphate. ATP + D-Mannose <=> ADP + D-Mannose 6-phosphate (R01326, EC 2.7.1.1). Catalysed by hexokinase: MKS88_003733 (92371820).
2. D-Mannose 6-phosphate <=> D-Mannose 1-phosphate (R01818, EC 5.4.2.8). Catalysed by phosphomannomutase: MKS88_000047 (92368137).
3. D-Mannose 1-phosphate => GDP-mannose. GTP + D-Mannose 1-phosphate <=> Diphosphate + GDP-mannose (R00885, EC 2.7.7.13). Catalysed by mannose-1-phosphate guanylyltransferase: MKS88_005009 (92373096).

[GDP-L-Fuc biosynthesis, GDP-Man => GDP-L-Fuc (module M01016, complete in this genome)]
1. GDP-mannose => GDP-4-dehydro-6-deoxy-D-mannose. GDP-mannose <=> GDP-4-dehydro-6-deoxy-D-mannose + H2O (R00888, EC 4.2.1.47). Catalysed by GDPmannose 4,6-dehydratase: MKS88_005487 (92373574).
2. GDP-4-dehydro-6-deoxy-D-mannose => GDP-L-fucose. GDP-L-fucose + NADP+ <=> GDP-4-dehydro-6-deoxy-D-mannose + NADPH + H+ (R05692, EC 1.1.1.271). Catalysed by GDP-L-fucose synthase: MKS88_002343 (92370431).

[Further reactions]
* D-Fructose => D-Fructose 6-phosphate. ATP + D-Fructose <=> ADP + D-Fructose 6-phosphate (R00760, EC 2.7.1.1). Catalysed by hexokinase: MKS88_003733.
* D-Fructose 6-phosphate => D-Fructose 1,6-bisphosphate. ATP + D-Fructose 6-phosphate <=> ADP + D-Fructose 1,6-bisphosphate (R00756, EC 2.7.1.11). Catalysed by 6-phosphofructokinase: MKS88_001940 (92370028).
* D-Fructose 1,6-bisphosphate <=> D-Glyceraldehyde 3-phosphate. D-Fructose 1,6-bisphosphate <=> Glycerone phosphate + D-Glyceraldehyde 3-phosphate (R01068, EC 4.1.2.13). Catalysed by fructose-bisphosphate aldolase, class I: MKS88_004630 (92372717).
* D-Glyceraldehyde 3-phosphate <=> Glycerone phosphate (R01015, EC 5.3.1.1). Catalysed by triosephosphate isomerase (TIM): MKS88_002415 (92370503), MKS88_004679 (92372766).
* D-Fructose 1-phosphate <=> Glycerone phosphate + D-Glyceraldehyde (R02568, EC 4.1.2.13). Catalysed by fructose-bisphosphate aldolase, class I: MKS88_004630.

[Modules complete in this genome]
* GDP-L-Fuc biosynthesis, GDP-Man => GDP-L-Fuc (M01016)
* GDP-Man biosynthesis, Man => GDP-Man (M01015)
